External stimuli response
Glycine max, MapMan bin assignment (PLAZA 5.0)

Identifier: 26
Child terms with annotated genes: External stimuli response > light (126); External stimuli response > symbiont (86); External stimuli response > virus (42); External stimuli response > multi-stress (3); External stimuli response > carbon dioxide (18); External stimuli response > gravity (40); External stimuli response > temperature (46); External stimuli response > drought (4); External stimuli response > salinity (26); External stimuli response > toxic compounds (29); External stimuli response > damage (10); External stimuli response > pathogen (326)

External stimuli response > light (126):
LOC100788171, LOC100777819, LOC100810862, LOC102665366, LOC100817565, LOC100815428, E2, LOC100798855, LOC100812857, LOC100776580, LOC100797839, LOC100306638, LOC100790417, LOC100814153, LOC100803700, PLP1, LOC100794893, LOC100810223, LOC100777509, LOC100818229, LOC121174206, LOC100796018, LOC100786551, Glyma.18G120000, LOC100793911,
CRY1a, LOC100804783, LOC100776143, LOC100798837, LOC100783810, PHYE1, LOC100802282, LOC100804420, LOC100776980, LOC100795918, LOC102668990, LOC100784300, ZTL, LOC100811572, LOC100808154, PHYE2, LOC100789256, LOC100812253, LOC100778303, LOC100784478, LOC100794974, LOC100783826, LOC100813745, LOC100804863, LOC100810928,
LOC100780566, LOC100797720, LOC100799133, LOC100815684, LOC100813452, LOC100794464, LOC100779351, LOC100788491, LOC100798457, GIGANTEA, PTF1, PHYA, LOC100784531, CRY2B, LOC102662885, LOC100792377, BZIP36, LOC100799267, LOC100127361, LOC100783312, LOC100776796, LOC100820096, Glyma.03G227333, LOC100812081, LOC100781641,
LOC100775429, LOC100801233, CIB1, PLP2, LOC100777160, LOC100789324, LOC100820151, LOC100809878, PHYA3, LOC102659557, LOC100500466, ZTL1, PIF4B, LOC100792121, LOC100817034, LOC100787699, LOC100794865, LOC100801930, LOC100797225, LOC100787749, FKF1, Glyma.02G106800, LOC100819517, PHYB, LOC100800166,
PIF4A, ZTL2, LOC100804524, LOC102662483, LOC100805523, LOC100776768, E4, LOC100802144, LOC100233234, LOC100782043, LOC100782014, LOC100806942, STF2, LOC100805377, LOC100808627, LOC100791329, LOC100500150, LOC100814124, LOC100810945, BZIP69, LOC100792894, LOC100799646, LOC100778795, LOC100815751, LOC100820227,
LOC100806696

External stimuli response > symbiont (86):
ERN, Glyma.02G012000, Glyma.03G017300, Glyma.03G264451, Glyma.09G202401, Glyma.16G053000, LOC100527497, LOC100776142, LOC100778044, LOC100778955, LOC100779862, LOC100779867, LOC100779907, LOC100780887, LOC100780901, LOC100782232, LOC100782300, LOC100782444, LOC100782886, LOC100785135, LOC100785453, LOC100785821, LOC100786118, LOC100786711, LOC100787950,
LOC100787974, LOC100790313, LOC100790398, LOC100790922, LOC100791952, LOC100792100, LOC100792432, LOC100792612, LOC100793770, LOC100793940, LOC100796074, LOC100796159, LOC100798024, LOC100798483, LOC100798926, LOC100799204, LOC100799444, LOC100799621, LOC100800716, LOC100801199, LOC100802316, LOC100802716, LOC100802872, LOC100803832, LOC100804426,
LOC100805039, LOC100806077, LOC100807374, LOC100808867, LOC100809046, LOC100810818, LOC100811742, LOC100812210, LOC100812527, LOC100813541, LOC100813548, LOC100813796, LOC100814931, LOC100815959, LOC100816317, LOC100818183, LOC100818246, LOC100818523, LOC100818534, LOC100819497, LOC102661478, LOC102667106, LOC106797224, LOC732613, LOC732614,
LOC732616, LYK4, NFR5A, NFR5B, NINA, NSP1, NSP2, PHT1-12, PHT1-13, SYMRK-ALPHA, SYMRK-BETA

External stimuli response > virus (42):
- LOC100814973 (tobamovirus multiplication protein 1)
- LOC100808107 (plasmodesmata-located protein 6)
- LOC100813690 (tobamovirus multiplication protein 2B)
- LOC100784759 (plasmodesmata-located protein 2)
- LOC100800560 (plasmodesmata-located protein 7)
- LOC100775289 (plasmodesmata-located protein 2)
- LOC100782852 (tobamovirus multiplication protein 3)
- LOC100797445 (protein ESSENTIAL FOR POTEXVIRUS ACCUMULATION 1)
- LOC100809227 (plasmodesmata-located protein 8)
- LOC100811615 (plasmodesmata-located protein 7)
- LOC100786830 (plasmodesmata-located protein 1)
- LOC100814212 (uncharacterized LOC100814212)
- LOC100806669 (protein BTR1)
- LOC100777331 (tobamovirus multiplication protein 1)
- LOC100776101 (ADP-ribosylation factor-like protein 8A-like)
- LOC100811134 (protein TOM THREE HOMOLOG 1-like)
- LOC100795002 (plasmodesmata-located protein 1)
- LOC100801039 (ADP-ribosylation factor-like protein 8c)
- LOC100802255 (tobamovirus multiplication protein 1)
- LOC100793680 (tetraspanin domain-containing protein)
- LOC100305570 (uncharacterized LOC100305570)
- LOC100783639 (protein BTR1)
- LOC100805646 (protein ESSENTIAL FOR POTEXVIRUS ACCUMULATION 1)
- LOC100819701 (tobamovirus multiplication protein 2B)
- LOC100781243 (tobamovirus multiplication protein 3)
- LOC100801285 (plasmodesmata-located protein 2)
- LOC100818939 (plasmodesmata-located protein 2)
- LOC100499793 (ADP-ribosylation factor-like protein 8a)
- LOC100813188 (protein ESSENTIAL FOR POTEXVIRUS ACCUMULATION 1)
- LOC100526879 (ADP-ribosylation factor-like protein 8a)
- LOC100810212 (plasmodesmata-located protein 1)
- LOC100817574 (plasmodesmata-located protein 7)
- LOC100781414 (plasmodesmata-located protein 6)
- LOC100815033 (tobamovirus multiplication protein 2A)
- LOC100815978 (protein ESSENTIAL FOR POTEXVIRUS ACCUMULATION 1)
- LOC100795973 (plasmodesmata-located protein 2)
- LOC100781821 (plasmodesmata-located protein 8)
- LOC100813400 (plasmodesmata-located protein 2)
- Glyma.03G029501
- LOC100791911 (tobamovirus multiplication protein 2A)
- LOC100776183 (tobamovirus multiplication protein 3)
- LOC100806098 (plasmodesmata-located protein 8)

External stimuli response > multi-stress (3):
Glyma.15G147800 LOC100785785 LOC100790873

External stimuli response > carbon dioxide (18):
LOC100804702, LOC100806033, LOC100806771, LOC100799437, LOC100796253, LOC100786389, LOC100791455, LOC100803225, LOC100805257, LOC100788033, Glyma.11G028900, LOC100806635, LOC100787342, LOC100796762, LOC100807921, LOC100809898, LOC100804083, LOC100810171

External stimuli response > gravity (40):
- LOC100805364 (PH, RCC1 and FYVE domains-containing protein 1)
- LOC100814082 (protein SHORT-ROOT)
- LOC100811893 (protein NEGATIVE GRAVITROPIC RESPONSE OF ROOTS)
- LOC100800929 (chaperone protein dnaJ 16)
- LOC100806779 (protein SCARECROW)
- LOC100779269 (probable E3 ubiquitin-protein ligase EDA40)
- LOC100794888 (probable E3 ubiquitin-protein ligase EDA40)
- LOC100794006 (E3 ubiquitin-protein ligase WAVH1)
- LOC100791965 (chaperone protein dnaJ 16)
- LOC100777978 (chaperone protein dnaJ 15)
- LOC100775761 (protein DEEPER ROOTING 1)
- LOC100811999 (PH, RCC1 and FYVE domains-containing protein 1)
- LOC100811270 (chaperone protein dnaJ 15)
- LOC100811495 (E3 ubiquitin-protein ligase WAV3)
- LOC100808146 (protein DRO1-like)
- LOC100778524 (protein SHORT-ROOT)
- LOC100785742 (probable E3 ubiquitin-protein ligase EDA40)
- LOC100786825 (protein NEGATIVE GRAVITROPIC RESPONSE OF ROOTS)
- LOC106796458 (PH, RCC1 and FYVE domains-containing protein 1)
- LOC100795015 (E3 ubiquitin-protein ligase WAV3)
- LOC100803919 (protein SCARECROW)
- LOC100782780 (E3 ubiquitin-protein ligase WAV3)
- LOC102661485 (protein LAZY 1)
- LOC102666543 (protein LAZY 1)
- LOC100814844 (protein NEGATIVE GRAVITROPIC RESPONSE OF ROOTS)
- LOC100810879 (E3 ubiquitin-protein ligase SGR9, amyloplastic)
- LOC102663986 (protein LAZY 1)
- Glyma.15G028600
- LOC102665678 (protein LAZY 1)
- LOC100797072 (protein SHORT-ROOT)
- LOC100820459 (protein SHORT-ROOT)
- LOC100818800 (E3 ubiquitin-protein ligase SGR9, amyloplastic)
- LOC102660341 (protein LAZY 1)
- LOC100818806 (protein SHORT-ROOT)
- LOC100795458 (protein LAZY 1)
- Glyma.07G156901
- LOC100783270 (PH, RCC1 and FYVE domains-containing protein 1)
- LOC102665474 (protein DEEPER ROOTING 1)
- LOC100791554 (chaperone protein dnaJ 16)
- LOC100819417 (E3 ubiquitin-protein ligase WAV3)

External stimuli response > temperature (46):
DREB1-like, Glyma.15G091200, HSF-02, HSF-04, HSF-17, HSF-24, HSF-33, ICE1, ICE2, ICE3, ICE4, ICEE, LOC100101894, LOC100777995, LOC100782242, LOC100782320, LOC100785346, LOC100788295, LOC100789825, LOC100794865, LOC100795662, LOC100795875, LOC100797257, LOC100797582, LOC100797673,
LOC100797706, LOC100798194, LOC100798823, LOC100799708, LOC100800503, LOC100801296, LOC100801735, LOC100804797, LOC100806783, LOC100810471, LOC100814132, LOC100815731, LOC100815773, LOC100816707, LOC100816840, LOC100819565, LOC100820359, LOC106796585, PHYB, PHYE1, SB100

External stimuli response > drought (4):
CAS, LOC100782245, LOC100806845, LOC100815240

External stimuli response > salinity (26):
LOC100785293, LOC100306440, LOC100810494, LOC100813117, LOC100786803, LOC100811649, LOC100816735, LOC100811380, LOC100777818, LOC100306023, SOS1, LOC100797336, LOC100811288, LOC100814551, GAI1, LOC100788356, LOC100801943, LOC100805968, GAI2, LOC100796132, LOC732558, LOC100305532, LOC100784786, LOC100799695, LOC100785444,
LOC100803245

External stimuli response > toxic compounds (29):
- Glyma.11G082300
- Glyma.18G180800
- Glyma.19G177001
- GSTL1 (glutathione S-transferase)
- GSTL2 (glutathione S-transferase L2)
- GSTL3 (glutathione S-transferase L3)
- LOC100305790 (uncharacterized LOC100305790)
- LOC100305809 (uncharacterized LOC100305809)
- LOC100305854 (uncharacterized LOC100305854)
- LOC100305968 (rhodanese-like domain-containing protein)
- LOC100306429 (metallothionein-like protein 1)
- LOC100775492 (glutathione S-transferase L3-like)
- LOC100782042 (glutathione gamma-glutamylcysteinyltransferase 3)
- LOC100783789 (metallothionein-like protein 1)
- LOC100792251 (thiosulfate sulfurtransferase 18)
- LOC100793025 (glutathione S-transferase L3)
- LOC100794624 (protein HIGH ARSENIC CONTENT 1-like)
- LOC100795004 (ABC transporter C family member 2)
- LOC100801762 (ABC transporter C family member 2)
- LOC100803436 (senescence-associated protein DIN1-like)
- LOC100808418 (glutathione gamma-glutamylcysteinyltransferase 1)
- LOC100811691 (ABC transporter C family member 12)
- LOC100815122 (thiosulfate sulfurtransferase 18)
- LOC115561816 (type 1 metallothionein)
- LOC547496 (metallothionein-II protein)
- MET2 (metallothionein type 2)
- MT3 (type 3 metallothionein MT3)
- PCS1 (homo-phytochelatin synthase)
- PGMPM19 (type 4 metallothionein MT4)

External stimuli response > damage (10):
- LOC100800087 (uncharacterized LOC100800087)
- LOC100805616 (uncharacterized LOC100805616)
- LOC102661382 (uncharacterized LOC102661382)
- Glyma.20G172900
- Glyma.04G219800
- LOC100793430 (uncharacterized LOC100793430)
- LOC100305933 (uncharacterized LOC100305933)
- LOC100817655 (receptor-like protein kinase)
- LOC100802056 (receptor-like protein kinase)
- LOC100778035 (receptor-like protein kinase)

External stimuli response > pathogen (326):
BZIP98, BZIP99, EDS1-2, Glyma.01G032900, Glyma.01G033300, Glyma.01G112300, Glyma.02G023600, Glyma.02G077000, Glyma.02G284200, Glyma.03G047950, Glyma.03G053500, Glyma.03G249100, Glyma.04G205200, Glyma.05G024000, Glyma.05G165800, Glyma.06G244000, Glyma.06G244500, Glyma.06G244650, Glyma.06G244700, Glyma.06G244750, Glyma.06G264100, Glyma.06G268467, Glyma.06G272000, Glyma.06G272100, Glyma.07G067900,
Glyma.07G264900, Glyma.08G228400, Glyma.10G230300, Glyma.10G296200, Glyma.12G132400, Glyma.12G142600, Glyma.13G193800, Glyma.14G046200, Glyma.15G152400, Glyma.15G161550, Glyma.15G162733, Glyma.15G164300, Glyma.15G164400, Glyma.16G135900, Glyma.16G136200, Glyma.16G159200, Glyma.16G198900, Glyma.16G213700, Glyma.16G214300, Glyma.16G214585, Glyma.16G215000, Glyma.17G009600, Glyma.17G180000, Glyma.18G027700, Glyma.18G128000,
Glyma.19G246700, GSTIR, KR1, KR3, LOC100305355, LOC100305397, LOC100305406, LOC100305422, LOC100305425, LOC100305426, LOC100305438, LOC100305440, LOC100305456, LOC100306228, LOC100499648, LOC100499651, LOC100499653, LOC100499654, LOC100500254, LOC100500528, LOC100526844, LOC100527447, LOC100527480, LOC100775335, LOC100775528,
LOC100776041, LOC100776117, LOC100776194, LOC100776649, LOC100776837, LOC100777271, LOC100777781, LOC100777796, LOC100777987, LOC100778364, LOC100778550, LOC100778851, LOC100778934, LOC100779239, LOC100779338, LOC100780257, LOC100781583, LOC100781769, LOC100783388, LOC100783399, LOC100783535, LOC100783759, LOC100783939, LOC100784137, LOC100785433,
LOC100785853, LOC100786903, LOC100786934, LOC100788119, LOC100788183, LOC100788332, LOC100788404, LOC100788505, LOC100788856, LOC100789864, LOC100789884, LOC100790026, LOC100790087, LOC100790266, LOC100790778, LOC100790804, LOC100791052, LOC100791054, LOC100791578, LOC100791719, LOC100791895, LOC100792288, LOC100792320, LOC100792405, LOC100792590,
LOC100792603, LOC100792833, LOC100793054, LOC100793156, LOC100793549, LOC100793798, LOC100793817, LOC100794380, LOC100795058, LOC100795233, LOC100796110, LOC100796436, LOC100796826, LOC100796984, LOC100797003, LOC100797163, LOC100797269, LOC100797598, LOC100797620, LOC100798404, LOC100798421, LOC100798493, LOC100798577, LOC100798685, LOC100798716,
LOC100798893, LOC100799036, LOC100799103, LOC100799184, LOC100799411, LOC100799607, LOC100799850, LOC100800032, LOC100800522, LOC100800632, LOC100800735, LOC100800776, LOC100800964, LOC100801433, LOC100801890, LOC100802182, LOC100802257, LOC100802308, LOC100802408, LOC100802636, LOC100802823, LOC100802994, LOC100803029, LOC100803042, LOC100803213,
LOC100804180, LOC100804190, LOC100804363, LOC100804548, LOC100804708, LOC100805036, LOC100805145, LOC100805367, LOC100805490, LOC100805685, LOC100805759, LOC100806226, LOC100806393, LOC100806598, LOC100806688, LOC100806743, LOC100806865, LOC100806955, LOC100807905, LOC100807994, LOC100808231, LOC100808358, LOC100808554, LOC100808685, LOC100808753,
LOC100808907, LOC100809413, LOC100809435, LOC100809480, LOC100809557, LOC100809679, LOC100809954, LOC100809963, LOC100810781, LOC100810811, LOC100811504, LOC100811825, LOC100812128, LOC100812310, LOC100812605, LOC100812634, LOC100812654, LOC100812758, LOC100813060, LOC100813173, LOC100813283, LOC100813425, LOC100813640, LOC100813918, LOC100814075,
LOC100814575, LOC100814717, LOC100814790, LOC100814962, LOC100815297, LOC100815486, LOC100815768, LOC100815981, LOC100816134, LOC100816326, LOC100816427, LOC100816497, LOC100816573, LOC100816690, LOC100816824, LOC100816846, LOC100817027, LOC100817068, LOC100817276, LOC100817360, LOC100817425, LOC100817860, LOC100817950, LOC100817954, LOC100817960,
LOC100818024, LOC100818152, LOC100818744, LOC100818765, LOC100819060, LOC100819599, LOC100819620, LOC100819678, LOC100819703, LOC100820033, LOC100820100, LOC100820213, LOC100820237, LOC102661022, LOC102664843, LOC102665525, LOC102665692, LOC102665858, LOC102666185, LOC102666433, LOC102666666, LOC102666898, LOC106794124, LOC106794133, LOC106794257,
LOC106795104, LOC106796152, LOC106796500, LOC106797803, LOC106798942, LOC106798968, LOC106799107, LOC112997603, LOC112999556, LOC112999807, LOC113001952, LOC121172720, LOC121172892, LOC121173506, LOC121173697, LOC121173722, LOC121174516, LOC121174674, LOC121175278, LOC547561, LOC547562, LOC547563, LOC547843, LOC547938, LOC732620,
LOC778136, LYK10, NDR1A, NDR1b, PAD4, PGIP, PGIP4, RAR1-1, RAR1-2, RIN4a, RIN4B, RIN4c, RIN4d, RJ1, RJ2, SERK1, TGA01, TGA02, TGA04, TGA12, TGA27, WRKY19, WRKY39, WRKY49, WRKY5,
WRKY62
